Histidine biosynthesis in Saccharopolyspora erythraea NRRL 2338

Genome GCF_000062885.1 (Actinomycetota); 11 of 11 orthologous groups present.

- PrsA, Phosphoribosylpyrophosphate synthetase (COG0462; EC 2.7.6.1): SACE_RS04020 (WP_011873172.1, 323 aa)
- HisG, ATP phosphoribosyltransferase (COG0040; EC 2.4.2.17): SACE_RS10940 (WP_009945882.1, 282 aa)
- HisI2, Phosphoribosyl-ATP pyrophosphohydrolase (COG0140; EC 3.6.1.31): SACE_RS10935 (WP_009945883.1, 87 aa)
- HisI1, Phosphoribosyl-AMP cyclohydrolase (COG0139; EC 3.5.4.19): SACE_RS27585 (WP_009948071.1, 116 aa)
- HisA, Phosphoribosylformimino-5-aminoimidazole carboxamide ribonucleotide (ProFAR) isomerase (COG0106; EC 5.3.1.16): SACE_RS27605 (WP_009948067.1, 243 aa)
- HisF, Imidazole glycerol-phosphate, synthase subunit (COG0107; EC 4.3.2.10): SACE_RS27590 (WP_009948070.1, 257 aa)
- HisH, Imidazole glycerol-phosphate synthase, glutamine amidotransferase subunit (COG0118; EC 4.3.2.10): SACE_RS27615 (WP_009943248.1, 210 aa)
- HisB2, Imidazole glycerol-phosphate dehydratase (COG0131; EC 4.2.1.19): SACE_RS27680 (WP_009943231.1, 206 aa)
- HisB1/GmhB, Histidinol phosphatase, HAD superfamily (COG0241; EC 3.1.3.15): SACE_RS26705 (WP_011874766.1, 509 aa)
- HIS2, Histidinol phosphatase, PHP family (COG1387; EC 3.1.3.15): SACE_RS16950 (WP_009942231.1, 329 aa)
- HisD, Histidinol dehydrogenase (COG0141; EC 1.1.1.23): SACE_RS15125 (WP_009945297.1, 439 aa), SACE_RS27690 (WP_009943228.1, 438 aa)
